A KEGG organism pathway
Organism: Microbacterium caowuchunii (Prokaryotes > Bacteria > Actinomycetota > Microbacterium)
Genes are placed on KEGG's reference pathway by orthology. The organism may not use every step.

Reactions
2-Oxo-3-hydroxy-4-phosphobutanoate <=> O-Phospho-4-hydroxy-L-threonine. O-Phospho-4-hydroxy-L-threonine + 2-Oxoglutarate <=> 2-Oxo-3-hydroxy-4-phosphobutanoate + L-Glutamate (R05085, EC 2.6.1.52). Catalysed by phosphoserine aminotransferase: F6J84_04215.
D-Ribose 5-phosphate + D-Glyceraldehyde 3-phosphate + L-Glutamine => Pyridoxal phosphate. D-Ribose 5-phosphate + D-Glyceraldehyde 3-phosphate + L-Glutamine <=> Pyridoxal phosphate + L-Glutamate + 3 H2O + Orthophosphate (R10089, EC 4.3.3.6). Catalysed by pyridoxal 5'-phosphate synthase pdxS subunit: pdxS (F6J84_08030); pyridoxal 5'-phosphate synthase pdxT subunit: pdxT (F6J84_08025).
O-Phospho-4-hydroxy-L-threonine => 4-Hydroxy-L-threonine. O-Phospho-4-hydroxy-L-threonine + H2O <=> 4-Hydroxy-L-threonine + Orthophosphate (R05086, EC 4.2.3.1). Catalysed by threonine synthase: F6J84_10730.
Pyridoxal => Pyridoxal phosphate. ATP + Pyridoxal <=> ADP + Pyridoxal phosphate (R00174, EC 2.7.1.35). Catalysed by pyridoxine kinase: pdxY (F6J84_08040).
Pyridoxine => Pyridoxine phosphate. ATP + Pyridoxine <=> ADP + Pyridoxine phosphate (R01909, EC 2.7.1.35). Catalysed by pyridoxine kinase: pdxY.
Pyridoxamine => Pyridoxamine phosphate. ATP + Pyridoxamine <=> ADP + Pyridoxamine phosphate (R02493, EC 2.7.1.35). Catalysed by pyridoxine kinase: pdxY.

Name of this pathway: Vitamin B6 metabolism - Microbacterium caowuchunii
KEGG pathway mcaw00750
Class: Metabolism > Metabolism of cofactors and vitamins

Modules complete in this genome
Pyridoxal phosphate biosynthesis, R5P + glyceraldehyde-3P + glutamine => pyridoxal-P (M00916)
